Clusters of the STRING functional association network
Organism: Pseudomonas koreensis

EamA-like transporter family, and Helix_turn_helix gluconate operon transcriptional repressor: ANH97054.1 (Transporter); ANH97821.1 (Transporter); ANH97822.1 (GntR family transcriptional regulator); ANI00934.1 (Hypothetical protein); ANH99446.1 (GntR family transcriptional regulator)
Mixed, incl. LysE type translocator, and Adenine transport: ANH97435.1 (Lysine transporter LysE); ANH97436.1 (Guanine permease); ANH97437.1 (MarR family transcriptional regulator); ANH97438.1 (GntR family transcriptional regulator); ANH97922.1 (Hypothetical protein); ANH97923.1 (Lysine transporter LysE); ANH99150.1 (Lysine transporter LysE); ANI00804.1 (GntR family transcriptional regulator); ANI00805.1 (Transcriptional regulator); ANI00806.1 (GNAT family acetyltransferase); ANI00807.1 (GNAT family acetyltransferase); ANI00844.1 (AsnC family transcriptional regulator); ANI00845.1 (Lysine transporter LysE)
Mixed, incl. Peptidyl-serine acetylation, and Export across plasma membrane: ANH99150.1 (Lysine transporter LysE); ANI00804.1 (GntR family transcriptional regulator); ANI00805.1 (Transcriptional regulator); ANI00806.1 (GNAT family acetyltransferase); ANI00807.1 (GNAT family acetyltransferase); ANI00844.1 (AsnC family transcriptional regulator); ANI00845.1 (Lysine transporter LysE)
Mostly uncharacterized, incl. Antioxidant, and Response to acidic pH: ANH96519.1 (Dolichyl-phosphate-mannose--protein mannosyltransferase); ANH96520.1 (Alanine acetyltransferase); ANH96521.1 (Hypothetical protein); ANH96584.1 (Arabinose ABC transporter permease); ANH96585.1 (Hypothetical protein); ANH97597.1 (Mechanosensitive ion channel protein MscS); ANH97598.1 (Alkylhydroperoxidase); ANH98094.1 (GNAT family acetyltransferase); ANH98215.1 (MFS transporter); ANH98536.1 (Alkylhydroperoxidase); ANH98537.1 (DNA-binding protein); ANH98538.1 (Antibiotic biosynthesis monooxygenase); ANH98539.1 (Cupin); ANH98540.1 (ATPase); ANH98649.1 (DUF2188 domain-containing protein); ANH98650.1 (NUDIX hydrolase); ANH98713.1 (GCN5 family acetyltransferase); ANH99386.1 (GNAT family acetyltransferase); ANH99387.1 (Phosphohydrolase); ANH99388.1 (Hypothetical protein); ANH99389.1 (Hypothetical protein); ANH99699.1 (Hypothetical protein); ANH99700.1 (Antibiotic biosynthesis monooxygenase)
Mixed, incl. Acetyltransferase (GNAT) family, and Uncharacterized protein conserved in bacteria (DUF2252): ANH96519.1 (Dolichyl-phosphate-mannose--protein mannosyltransferase); ANH96520.1 (Alanine acetyltransferase); ANH96521.1 (Hypothetical protein); ANH96584.1 (Arabinose ABC transporter permease); ANH96585.1 (Hypothetical protein); ANH98094.1 (GNAT family acetyltransferase); ANH98215.1 (MFS transporter); ANH98713.1 (GCN5 family acetyltransferase); ANH99386.1 (GNAT family acetyltransferase); ANH99387.1 (Phosphohydrolase); ANH99388.1 (Hypothetical protein); ANH99389.1 (Hypothetical protein)
Mixed, incl. Peptidyl-serine acetylation, and Uncharacterized protein conserved in bacteria (DUF2252): ANH96519.1 (Dolichyl-phosphate-mannose--protein mannosyltransferase); ANH96520.1 (Alanine acetyltransferase); ANH96521.1 (Hypothetical protein); ANH98094.1 (GNAT family acetyltransferase); ANH98215.1 (MFS transporter); ANH98713.1 (GCN5 family acetyltransferase)
Mixed, incl. Antioxidant, and Response to acidic pH: ANH97597.1 (Mechanosensitive ion channel protein MscS); ANH97598.1 (Alkylhydroperoxidase); ANH98536.1 (Alkylhydroperoxidase); ANH98537.1 (DNA-binding protein); ANH98538.1 (Antibiotic biosynthesis monooxygenase); ANH98539.1 (Cupin); ANH98540.1 (ATPase); ANH98649.1 (DUF2188 domain-containing protein); ANH98650.1 (NUDIX hydrolase); ANH99699.1 (Hypothetical protein); ANH99700.1 (Antibiotic biosynthesis monooxygenase)
Mixed, incl. EutQ-like cupin domain, and Antioxidant: ANH98536.1 (Alkylhydroperoxidase); ANH98537.1 (DNA-binding protein); ANH98538.1 (Antibiotic biosynthesis monooxygenase); ANH98539.1 (Cupin); ANH98540.1 (ATPase)
Mixed, incl. Regulation of cell shape, and Cell division: ANH95857.1 (Hypothetical protein); ANH96124.1 (Hypothetical protein); ANH96125.1 (Peptidase S41); ANH96126.1 (Peptidase M23); ANH96128.1 (Sulfurtransferase); grxC (Glutaredoxin 3); ANH96190.1 (Cell division protein); ANH96196.1 (Peptidase); ANH96232.1 (Cobalamin biosynthesis protein CobQ); ANH96615.1 (Rod shape-determining protein); ANH96616.1 (Rod shape-determining protein MreC); mreD (Rod shape-determining protein MreD); ANH96618.1 (Septum formation protein Maf); ANH96619.1 (Involved in the processing of the 5'end of 16S rRNA); ANH96621.1 (Carbon-nitrogen hydrolase); tldD (Metalloprotease TldD); pmbA (Metalloprotease PmbA); xerD (Site-specific tyrosine recombinase XerD); ANH96893.1 (Peptigoglycan-binding protein LysM); ANH97515.1 (D-alanyl-D-alanine carboxypeptidase/D-alanyl-D-alanine-endopeptidase); ANH97683.1 (D-alanyl-D-alanine endopeptidase); ANH97790.1 (Cell division protein FtsK); ANH98232.1 (Integrase); ANH99068.1 (ATPase); mrdA (Penicillin-binding protein 2); ANH99401.1 (TetR family transcriptional regulator); ANH99402.1 (Hydrolase TatD); tmk (dTMP kinase); mltG (Aminodeoxychorismate lyase); ANH99407.1 (Aminodeoxychorismate lyase); ANH99415.1 (Septum formation inhibitor Maf); ANH99830.1 (Peptidase M23); ftsZ (Cell division protein FtsZ); ftsA (Cell division protein FtsA); ftsQ (Cell division protein FtsQ); ddl (D-alanine--D-alanine ligase); murC (UDP-N-acetylmuramate--L-alanine ligase); murG (Undecaprenyldiphospho-muramoylpentapeptide beta-N-acetylglucosaminyltr); ftsW (Cell division protein FtsW); murD (UDP-N-acetylmuramoyl-L-alanine--D-glutamate ligase); mraY (phospho-N-acetylmuramoyl-pentapeptide- transferase); murF (UDP-N-acetylmuramoyl-tripeptide--D-alanyl-D- alanine ligase); murE (UDP-N-acetylmuramoyl-L-alanyl-D-glutamate--2, 6-diaminopimelate ligase); ftsI (Cell division protein); ftsL (Cell division protein FtsL); rsmH (16S rRNA (cytosine(1402)-N(4))-methyltransferase); mraZ (Cell division/cell wall cluster transcriptional repressor MraZ); ANI00020.1 (Penicillin-binding protein 1B); ANI00186.1 (D-alanyl-D-alanine carboxypeptidase); mrdB (Rod shape-determining protein RodA); mrdA-2 (Penicillin-binding protein 2); ANI00225.1 (TonB-dependent receptor); ANI00311.1 (Peptidase M23); anmK (anhydro-N-acetylmuramic acid kinase); mtgA (Monofunctional biosynthetic peptidoglycan transglycosylase); ANI00723.1 (Hypothetical protein); ANI00782.1 (Peptidase M23); ANI00875.1 (Chromosome partitioning protein ParB); ANI00876.1 (Chromosome partitioning protein)
Mixed, incl. Regulation of cell shape, and Peptidase family M23: ANH95857.1 (Hypothetical protein); ANH96124.1 (Hypothetical protein); ANH96125.1 (Peptidase S41); ANH96126.1 (Peptidase M23); ANH96128.1 (Sulfurtransferase); grxC (Glutaredoxin 3); ANH96190.1 (Cell division protein); ANH96196.1 (Peptidase); ANH96232.1 (Cobalamin biosynthesis protein CobQ); ANH96615.1 (Rod shape-determining protein); ANH96616.1 (Rod shape-determining protein MreC); mreD (Rod shape-determining protein MreD); xerD (Site-specific tyrosine recombinase XerD); ANH96893.1 (Peptigoglycan-binding protein LysM); ANH97515.1 (D-alanyl-D-alanine carboxypeptidase/D-alanyl-D-alanine-endopeptidase); ANH97683.1 (D-alanyl-D-alanine endopeptidase); ANH97790.1 (Cell division protein FtsK); ANH98232.1 (Integrase); ANH99068.1 (ATPase); mrdA (Penicillin-binding protein 2); ANH99401.1 (TetR family transcriptional regulator); ANH99402.1 (Hydrolase TatD); tmk (dTMP kinase); mltG (Aminodeoxychorismate lyase); ANH99407.1 (Aminodeoxychorismate lyase); ANH99830.1 (Peptidase M23); ftsZ (Cell division protein FtsZ); ftsA (Cell division protein FtsA); ftsQ (Cell division protein FtsQ); ddl (D-alanine--D-alanine ligase); murC (UDP-N-acetylmuramate--L-alanine ligase); murG (Undecaprenyldiphospho-muramoylpentapeptide beta-N-acetylglucosaminyltr); ftsW (Cell division protein FtsW); murD (UDP-N-acetylmuramoyl-L-alanine--D-glutamate ligase); mraY (phospho-N-acetylmuramoyl-pentapeptide- transferase); murF (UDP-N-acetylmuramoyl-tripeptide--D-alanyl-D- alanine ligase); murE (UDP-N-acetylmuramoyl-L-alanyl-D-glutamate--2, 6-diaminopimelate ligase); ftsI (Cell division protein); ftsL (Cell division protein FtsL); rsmH (16S rRNA (cytosine(1402)-N(4))-methyltransferase); mraZ (Cell division/cell wall cluster transcriptional repressor MraZ); ANI00020.1 (Penicillin-binding protein 1B); ANI00186.1 (D-alanyl-D-alanine carboxypeptidase); mrdB (Rod shape-determining protein RodA); mrdA-2 (Penicillin-binding protein 2); ANI00225.1 (TonB-dependent receptor); ANI00311.1 (Peptidase M23); anmK (anhydro-N-acetylmuramic acid kinase); mtgA (Monofunctional biosynthetic peptidoglycan transglycosylase); ANI00782.1 (Peptidase M23); ANI00875.1 (Chromosome partitioning protein ParB); ANI00876.1 (Chromosome partitioning protein)
Mixed, incl. Regulation of cell shape, and Peptidase family M23: ANH95857.1 (Hypothetical protein); ANH96124.1 (Hypothetical protein); ANH96125.1 (Peptidase S41); ANH96126.1 (Peptidase M23); ANH96128.1 (Sulfurtransferase); grxC (Glutaredoxin 3); ANH96190.1 (Cell division protein); ANH96196.1 (Peptidase); ANH96232.1 (Cobalamin biosynthesis protein CobQ); ANH96615.1 (Rod shape-determining protein); ANH96616.1 (Rod shape-determining protein MreC); mreD (Rod shape-determining protein MreD); xerD (Site-specific tyrosine recombinase XerD); ANH96893.1 (Peptigoglycan-binding protein LysM); ANH97515.1 (D-alanyl-D-alanine carboxypeptidase/D-alanyl-D-alanine-endopeptidase); ANH97683.1 (D-alanyl-D-alanine endopeptidase); ANH97790.1 (Cell division protein FtsK); ANH98232.1 (Integrase); ANH99068.1 (ATPase); mrdA (Penicillin-binding protein 2); ANH99830.1 (Peptidase M23); ftsZ (Cell division protein FtsZ); ftsA (Cell division protein FtsA); ftsQ (Cell division protein FtsQ); ddl (D-alanine--D-alanine ligase); murC (UDP-N-acetylmuramate--L-alanine ligase); murG (Undecaprenyldiphospho-muramoylpentapeptide beta-N-acetylglucosaminyltr); ftsW (Cell division protein FtsW); murD (UDP-N-acetylmuramoyl-L-alanine--D-glutamate ligase); mraY (phospho-N-acetylmuramoyl-pentapeptide- transferase); murF (UDP-N-acetylmuramoyl-tripeptide--D-alanyl-D- alanine ligase); murE (UDP-N-acetylmuramoyl-L-alanyl-D-glutamate--2, 6-diaminopimelate ligase); ftsI (Cell division protein); ftsL (Cell division protein FtsL); rsmH (16S rRNA (cytosine(1402)-N(4))-methyltransferase); mraZ (Cell division/cell wall cluster transcriptional repressor MraZ); ANI00020.1 (Penicillin-binding protein 1B); ANI00186.1 (D-alanyl-D-alanine carboxypeptidase); mrdB (Rod shape-determining protein RodA); mrdA-2 (Penicillin-binding protein 2); ANI00225.1 (TonB-dependent receptor); ANI00311.1 (Peptidase M23); anmK (anhydro-N-acetylmuramic acid kinase); mtgA (Monofunctional biosynthetic peptidoglycan transglycosylase); ANI00782.1 (Peptidase M23); ANI00875.1 (Chromosome partitioning protein ParB); ANI00876.1 (Chromosome partitioning protein)
Mixed, incl. Histidine catabolic process, and Organic cation transport: gabP (GABA permease); ANH96149.1 (Formimidoylglutamate deiminase); hutC (Histidine utilization repressor); ANH96151.1 (Hypothetical protein); hutU (Urocanate hydratase); ANH96153.1 (Sulfonate ABC transporter substrate-binding protein); ANH96154.1 (Histidine ABC transporter substrate-binding protein); ANH96155.1 (ABC transporter permease); ANH96156.1 (Hypothetical protein); ANH96157.1 (Histidine ammonia-lyase); hutH (Histidine ammonia-lyase); hutI (Imidazolonepropionase); ANH96160.1 (N-formylglutamate deformylase); ANH96161.1 (Hypothetical protein); ANH96162.1 (Glycine/betaine ABC transporter substrate-binding protein); ANH96163.1 (Lipase); dtd (D-tyrosyl-tRNA(Tyr) deacylase); opgG (Glucan biosynthesis protein G); opgH (Glucan biosynthesis glucosyltransferase H); ANH96223.1 (Histidine ammonia-lyase); mdoD (Glucan biosynthesis protein D); ANH97227.1 (Aromatic amino acid transporter); ANH97336.1 (Glycine/betaine ABC transporter substrate-binding protein); ANH98033.1 (Aspartate:proton symporter); ANH98595.1 (Allantoin permease); ANH98596.1 (Flavin reductase); ANH98639.1 (Allantoin permease); ANH98640.1 (Glutathione S-transferase); ANH98674.1 (ABC transporter substrate-binding protein); ANH98723.1 (MFS transporter); ANH98724.1 (LysR family transcriptional regulator); ANH98796.1 (Porin); ANH99792.1 (GNAT family acetyltransferase); ANH99793.1 (Lysine transporter LysE); ANH99794.1 (DNA mismatch repair protein MutT); ANH99795.1 (Amino acid permease); ANH99796.1 (Carbon-nitrogen hydrolase); ANH99797.1 (Helix-turn-helix transcriptional regulator); ANH99800.1 (Amino acid permease); ANI00156.1 (Aromatic amino acid transporter); ANI00433.1 (Glycine/betaine ABC transporter substrate-binding protein); ANI00441.1 (Glycine/betaine ABC transporter substrate-binding protein); ANI00442.1 (Choline ABC transporter permease subunit); choV (Choline ABC transporter ATP-binding protein)
Mixed, incl. Histidine catabolic process, and Organic cation transport: ANH96149.1 (Formimidoylglutamate deiminase); hutC (Histidine utilization repressor); ANH96151.1 (Hypothetical protein); hutU (Urocanate hydratase); ANH96153.1 (Sulfonate ABC transporter substrate-binding protein); ANH96154.1 (Histidine ABC transporter substrate-binding protein); ANH96155.1 (ABC transporter permease); ANH96156.1 (Hypothetical protein); ANH96157.1 (Histidine ammonia-lyase); hutH (Histidine ammonia-lyase); hutI (Imidazolonepropionase); ANH96160.1 (N-formylglutamate deformylase); ANH96161.1 (Hypothetical protein); ANH96162.1 (Glycine/betaine ABC transporter substrate-binding protein); ANH96163.1 (Lipase); dtd (D-tyrosyl-tRNA(Tyr) deacylase); opgG (Glucan biosynthesis protein G); opgH (Glucan biosynthesis glucosyltransferase H); ANH96223.1 (Histidine ammonia-lyase); mdoD (Glucan biosynthesis protein D); ANH97336.1 (Glycine/betaine ABC transporter substrate-binding protein); ANH98595.1 (Allantoin permease); ANH98596.1 (Flavin reductase); ANH98674.1 (ABC transporter substrate-binding protein); ANH99800.1 (Amino acid permease); ANI00433.1 (Glycine/betaine ABC transporter substrate-binding protein); ANI00441.1 (Glycine/betaine ABC transporter substrate-binding protein); ANI00442.1 (Choline ABC transporter permease subunit); choV (Choline ABC transporter ATP-binding protein)
Histidine catabolic process, and Substrate binding domain of ABC-type glycine betaine transport system: ANH96149.1 (Formimidoylglutamate deiminase); hutC (Histidine utilization repressor); ANH96151.1 (Hypothetical protein); hutU (Urocanate hydratase); ANH96153.1 (Sulfonate ABC transporter substrate-binding protein); ANH96154.1 (Histidine ABC transporter substrate-binding protein); ANH96155.1 (ABC transporter permease); ANH96156.1 (Hypothetical protein); ANH96157.1 (Histidine ammonia-lyase); hutH (Histidine ammonia-lyase); hutI (Imidazolonepropionase); ANH96160.1 (N-formylglutamate deformylase); ANH96223.1 (Histidine ammonia-lyase); ANH97336.1 (Glycine/betaine ABC transporter substrate-binding protein); ANH98674.1 (ABC transporter substrate-binding protein); ANH99800.1 (Amino acid permease); ANI00433.1 (Glycine/betaine ABC transporter substrate-binding protein); ANI00441.1 (Glycine/betaine ABC transporter substrate-binding protein); ANI00442.1 (Choline ABC transporter permease subunit); choV (Choline ABC transporter ATP-binding protein)
Histidine catabolic process, and Response to cold: ANH96149.1 (Formimidoylglutamate deiminase); hutC (Histidine utilization repressor); ANH96151.1 (Hypothetical protein); hutU (Urocanate hydratase); ANH96153.1 (Sulfonate ABC transporter substrate-binding protein); ANH96157.1 (Histidine ammonia-lyase); hutH (Histidine ammonia-lyase); hutI (Imidazolonepropionase); ANH96160.1 (N-formylglutamate deformylase); ANH96223.1 (Histidine ammonia-lyase); ANH99800.1 (Amino acid permease)
Histidine metabolism: hutU (Urocanate hydratase); ANH96157.1 (Histidine ammonia-lyase); hutH (Histidine ammonia-lyase); hutI (Imidazolonepropionase); ANH96223.1 (Histidine ammonia-lyase)
Regulation of cell shape, and Reproduction: ANH95857.1 (Hypothetical protein); ANH96190.1 (Cell division protein); ANH96196.1 (Peptidase); ANH96232.1 (Cobalamin biosynthesis protein CobQ); ANH96615.1 (Rod shape-determining protein); ANH96616.1 (Rod shape-determining protein MreC); mreD (Rod shape-determining protein MreD); xerD (Site-specific tyrosine recombinase XerD); ANH97515.1 (D-alanyl-D-alanine carboxypeptidase/D-alanyl-D-alanine-endopeptidase); ANH97683.1 (D-alanyl-D-alanine endopeptidase); ANH97790.1 (Cell division protein FtsK); ANH98232.1 (Integrase); ANH99068.1 (ATPase); mrdA (Penicillin-binding protein 2); ftsZ (Cell division protein FtsZ); ftsA (Cell division protein FtsA); ftsQ (Cell division protein FtsQ); ddl (D-alanine--D-alanine ligase); murC (UDP-N-acetylmuramate--L-alanine ligase); murG (Undecaprenyldiphospho-muramoylpentapeptide beta-N-acetylglucosaminyltr); ftsW (Cell division protein FtsW); murD (UDP-N-acetylmuramoyl-L-alanine--D-glutamate ligase); mraY (phospho-N-acetylmuramoyl-pentapeptide- transferase); murF (UDP-N-acetylmuramoyl-tripeptide--D-alanyl-D- alanine ligase); murE (UDP-N-acetylmuramoyl-L-alanyl-D-glutamate--2, 6-diaminopimelate ligase); ftsI (Cell division protein); ftsL (Cell division protein FtsL); rsmH (16S rRNA (cytosine(1402)-N(4))-methyltransferase); mraZ (Cell division/cell wall cluster transcriptional repressor MraZ); ANI00020.1 (Penicillin-binding protein 1B); ANI00186.1 (D-alanyl-D-alanine carboxypeptidase); mrdB (Rod shape-determining protein RodA); mrdA-2 (Penicillin-binding protein 2); ANI00225.1 (TonB-dependent receptor); mtgA (Monofunctional biosynthetic peptidoglycan transglycosylase); ANI00875.1 (Chromosome partitioning protein ParB); ANI00876.1 (Chromosome partitioning protein)
Regulation of cell shape, and Reproduction: ANH95857.1 (Hypothetical protein); ANH96190.1 (Cell division protein); ANH96196.1 (Peptidase); ANH96615.1 (Rod shape-determining protein); ANH96616.1 (Rod shape-determining protein MreC); mreD (Rod shape-determining protein MreD); ANH97515.1 (D-alanyl-D-alanine carboxypeptidase/D-alanyl-D-alanine-endopeptidase); ANH97683.1 (D-alanyl-D-alanine endopeptidase); mrdA (Penicillin-binding protein 2); ftsZ (Cell division protein FtsZ); ftsA (Cell division protein FtsA); ftsQ (Cell division protein FtsQ); ddl (D-alanine--D-alanine ligase); murC (UDP-N-acetylmuramate--L-alanine ligase); murG (Undecaprenyldiphospho-muramoylpentapeptide beta-N-acetylglucosaminyltr); ftsW (Cell division protein FtsW); murD (UDP-N-acetylmuramoyl-L-alanine--D-glutamate ligase); mraY (phospho-N-acetylmuramoyl-pentapeptide- transferase); murF (UDP-N-acetylmuramoyl-tripeptide--D-alanyl-D- alanine ligase); murE (UDP-N-acetylmuramoyl-L-alanyl-D-glutamate--2, 6-diaminopimelate ligase); ftsI (Cell division protein); ftsL (Cell division protein FtsL); rsmH (16S rRNA (cytosine(1402)-N(4))-methyltransferase); mraZ (Cell division/cell wall cluster transcriptional repressor MraZ); ANI00020.1 (Penicillin-binding protein 1B); ANI00186.1 (D-alanyl-D-alanine carboxypeptidase); mrdB (Rod shape-determining protein RodA); mrdA-2 (Penicillin-binding protein 2); mtgA (Monofunctional biosynthetic peptidoglycan transglycosylase)
Glycine betaine transport, and Substrate binding domain of ABC-type glycine betaine transport system: ANH96154.1 (Histidine ABC transporter substrate-binding protein); ANH96155.1 (ABC transporter permease); ANH96156.1 (Hypothetical protein); ANH97336.1 (Glycine/betaine ABC transporter substrate-binding protein); ANI00441.1 (Glycine/betaine ABC transporter substrate-binding protein); ANI00442.1 (Choline ABC transporter permease subunit); choV (Choline ABC transporter ATP-binding protein)
Cell shape, and Reproduction: ANH96615.1 (Rod shape-determining protein); ANH96616.1 (Rod shape-determining protein MreC); mreD (Rod shape-determining protein MreD); mrdA (Penicillin-binding protein 2); ftsZ (Cell division protein FtsZ); ftsA (Cell division protein FtsA); ftsQ (Cell division protein FtsQ); ddl (D-alanine--D-alanine ligase); murC (UDP-N-acetylmuramate--L-alanine ligase); murG (Undecaprenyldiphospho-muramoylpentapeptide beta-N-acetylglucosaminyltr); ftsW (Cell division protein FtsW); murD (UDP-N-acetylmuramoyl-L-alanine--D-glutamate ligase); mraY (phospho-N-acetylmuramoyl-pentapeptide- transferase); murF (UDP-N-acetylmuramoyl-tripeptide--D-alanyl-D- alanine ligase); murE (UDP-N-acetylmuramoyl-L-alanyl-D-glutamate--2, 6-diaminopimelate ligase); ftsI (Cell division protein); ftsL (Cell division protein FtsL); rsmH (16S rRNA (cytosine(1402)-N(4))-methyltransferase); mraZ (Cell division/cell wall cluster transcriptional repressor MraZ); mrdB (Rod shape-determining protein RodA); mrdA-2 (Penicillin-binding protein 2)
Mixed, incl. Periplasmic glucan biosynthesis protein, MdoG, and Negative regulation of DNA-binding transcription factor activity: ANH96161.1 (Hypothetical protein); ANH96162.1 (Glycine/betaine ABC transporter substrate-binding protein); ANH96163.1 (Lipase); dtd (D-tyrosyl-tRNA(Tyr) deacylase); opgG (Glucan biosynthesis protein G); opgH (Glucan biosynthesis glucosyltransferase H); mdoD (Glucan biosynthesis protein D)
Mixed, incl. Amino acid permease, and Amino acid permease: gabP (GABA permease); ANH97227.1 (Aromatic amino acid transporter); ANH98033.1 (Aspartate:proton symporter); ANH98639.1 (Allantoin permease); ANH98640.1 (Glutathione S-transferase); ANH98796.1 (Porin); ANH99792.1 (GNAT family acetyltransferase); ANH99793.1 (Lysine transporter LysE); ANH99794.1 (DNA mismatch repair protein MutT); ANH99795.1 (Amino acid permease); ANH99796.1 (Carbon-nitrogen hydrolase); ANH99797.1 (Helix-turn-helix transcriptional regulator); ANI00156.1 (Aromatic amino acid transporter)
Amino acid permease, and Amino acid permease: gabP (GABA permease); ANH98033.1 (Aspartate:proton symporter); ANH98639.1 (Allantoin permease); ANH98640.1 (Glutathione S-transferase); ANH98796.1 (Porin); ANI00156.1 (Aromatic amino acid transporter)
Peptidoglycan synthesis: ftsQ (Cell division protein FtsQ); ddl (D-alanine--D-alanine ligase); murC (UDP-N-acetylmuramate--L-alanine ligase); murG (Undecaprenyldiphospho-muramoylpentapeptide beta-N-acetylglucosaminyltr); ftsW (Cell division protein FtsW); murD (UDP-N-acetylmuramoyl-L-alanine--D-glutamate ligase); mraY (phospho-N-acetylmuramoyl-pentapeptide- transferase); murF (UDP-N-acetylmuramoyl-tripeptide--D-alanyl-D- alanine ligase); murE (UDP-N-acetylmuramoyl-L-alanyl-D-glutamate--2, 6-diaminopimelate ligase); ftsI (Cell division protein); ftsL (Cell division protein FtsL)
Mixed, incl. Acetyltransferase (GNAT) domain, and Carbon-nitrogen hydrolase: ANH99792.1 (GNAT family acetyltransferase); ANH99793.1 (Lysine transporter LysE); ANH99794.1 (DNA mismatch repair protein MutT); ANH99795.1 (Amino acid permease); ANH99796.1 (Carbon-nitrogen hydrolase); ANH99797.1 (Helix-turn-helix transcriptional regulator)
Vancomycin resistance, and D-Glutamine and D-glutamate metabolism: ddl (D-alanine--D-alanine ligase); murC (UDP-N-acetylmuramate--L-alanine ligase); murG (Undecaprenyldiphospho-muramoylpentapeptide beta-N-acetylglucosaminyltr); murD (UDP-N-acetylmuramoyl-L-alanine--D-glutamate ligase); mraY (phospho-N-acetylmuramoyl-pentapeptide- transferase)
Mixed, incl. Amyloid fibril formation, and Hyperosmotic response: azoR (FMN-dependent NADH-azoreductase); ANH96361.1 (Alpha/beta hydrolase); ANH96579.1 (Glycine/betaine ABC transporter ATP-binding protein); ANH96580.1 (Choline ABC transporter permease); ANH96581.1 (Glycine/betaine ABC transporter substrate-binding protein); ANH96582.1 (Glycine/betaine ABC transporter permease); ANH96707.1 (Hypothetical protein); ANH98095.1 (Racemase); ANH98096.1 (Hypothetical protein); ANH98390.1 (Hypothetical protein); uppP (Undecaprenyl-diphosphatase); ANH98393.1 (Aminotransferase); ANH98394.1 (N-acetylglucosamine-6-sulfatase); ANH98395.1 (Hypothetical protein); ANH98396.1 (Adhesin); ANH98397.1 (Heme utilization protein); ANH98398.1 (Peptidase C39); ANH98399.1 (Hypothetical protein); ANH98400.1 (Hypothetical protein); ANH99826.1 (Sugar ABC transporter ATPase); ANH99827.1 (Permease); dsbB (Disulfide bond formation protein B); ANH99884.1 (Ester cyclase); ANH99888.1 (Hypothetical protein); ANH99889.1 (Fe-S oxidoreductase); ANI00420.1 (Metallophosphoesterase); ANI00421.1 (Hypothetical protein); ANI00422.1 (Choline dehydrogenase)
